Peptidoglycan biosynthesis in Sinobaca qinghaiensis

Class: Cell wall biogenesis. Proteins placed by automatic annotation (unreviewed entries).

Member: D-alanine--D-alanine ligase (EC 6.3.2.4). Genes: ddl (ATL39_1881, A0A419V4Y0)
  2 D-alanine + ATP = D-alanyl-D-alanine + ADP + phosphate + H(+) [RHEA:11224]
Member: UDP-N-acetylmuramate dehydrogenase (EC 1.3.1.98). Genes: murB (ATL39_1147, A0A419V676)
  UDP-N-acetyl-alpha-D-muramate + NADP(+) = UDP-N-acetyl-3-O-(1-carboxyvinyl)-alpha-D-glucosamine + NADPH + H(+) [RHEA:12248]
Member: glutamate racemase (EC 5.1.1.3). Genes: murI (ATL39_1399, A0A419V761)
  L-glutamate = D-glutamate [RHEA:12813]
Member: UDP-N-acetylmuramoyl-L-alanine--D-glutamate ligase (EC 6.3.2.9). Genes: murD (ATL39_1149, A0A419V661)
  UDP-N-acetyl-alpha-D-muramoyl-L-alanine + D-glutamate + ATP = UDP-N-acetyl-alpha-D-muramoyl-L-alanyl-D-glutamate + ADP + phosphate + H(+) [RHEA:16429]
Member: UDP-N-acetylglucosamine 1-carboxyvinyltransferase (EC 2.5.1.7). Genes: murA (ATL39_0307, A0A419V7Q3)
  phosphoenolpyruvate + UDP-N-acetyl-alpha-D-glucosamine = UDP-N-acetyl-3-O-(1-carboxyvinyl)-alpha-D-glucosamine + phosphate [RHEA:18681]
Member: UDP-N-acetylmuramate--L-alanine ligase (EC 6.3.2.8). Genes: murC (ATL39_3214, A0A419UW05)
  UDP-N-acetyl-alpha-D-muramate + L-alanine + ATP = UDP-N-acetyl-alpha-D-muramoyl-L-alanine + ADP + phosphate + H(+) [RHEA:23372]
Member: UDP-N-acetylmuramoyl-L-alanyl-D-glutamate--2,6-diaminopimelate ligase (EC 6.3.2.13). Genes: murE (ATL39_1151, A0A419V639)
  UDP-N-acetyl-alpha-D-muramoyl-L-alanyl-D-glutamate + meso-2,6-diaminopimelate + ATP = UDP-N-acetyl-alpha-D-muramoyl-L-alanyl-gamma-D-glutamyl-meso-2,6-diaminopimelate + ADP + phosphate + H(+) [RHEA:23676]
Member: phospho-N-acetylmuramoyl-pentapeptide-transferase (EC 2.7.8.13). Genes: mraY (ATL39_1150, A0A419V6H9)
  UDP-N-acetyl-alpha-D-muramoyl-L-alanyl-gamma-D-glutamyl-meso-2,6-diaminopimeloyl-D-alanyl-D-alanine + di-trans,octa-cis-undecaprenyl phosphate = di-trans,octa-cis-undecaprenyl diphospho-N-acetyl-alpha-D-muramoyl-L-alanyl-D-glutamyl-meso-2,6-diaminopimeloyl-D-alanyl-D-alanine + UMP [RHEA:28386]
Member: undecaprenyldiphospho-muramoylpentapeptide beta-N-acetylglucosaminyltransferase (EC 2.4.1.227). Genes: murG (ATL39_1148, A0A419V665)
  di-trans,octa-cis-undecaprenyl diphospho-N-acetyl-alpha-D-muramoyl-L-alanyl-D-glutamyl-meso-2,6-diaminopimeloyl-D-alanyl-D-alanine + UDP-N-acetyl-alpha-D-glucosamine = di-trans,octa-cis-undecaprenyl diphospho-[N-acetyl-alpha-D-glucosaminyl-(1->4)]-N-acetyl-alpha-D-muramoyl-L-alanyl-D-glutamyl-meso-2,6-diaminopimeloyl-D-alanyl-D-alanine + UDP + H(+) [RHEA:31227]
Other members. Genes: ATL39_3347 (A0A419UTY5), murE (ATL39_1731, A0A419V4J8), ATL39_0689 (A0A419V8Y7), murJ (ATL39_0718, A0A419V9A4)
